GDP-L-fucose biosynthesis via de novo pathway in Bradyrhizobium stylosanthis

Class: Nucleotide-sugar biosynthesis. Proteins placed by automatic annotation (unreviewed entries).

Sub-pathway: GDP-L-fucose from GDP-alpha-D-mannose
Step 2 of 2: GDP-L-fucose synthase (EC 1.1.1.271). Genes: fcl (FBZ96_11225, A0A560D4I9), fcl (FBZ96_103215, A0A560DWL5)
  GDP-beta-L-fucose + NADP(+) = GDP-4-dehydro-alpha-D-rhamnose + NADPH + H(+) [RHEA:18885]
